Pathway: Starch and sucrose metabolism - Gymnodinialimonas ceratoperidinii
KEGG pathway gce00500
Organism: Gymnodinialimonas ceratoperidinii (Prokaryotes > Bacteria > Alphaproteobacteria > Gymnodinialimonas)
Derived from the reference map by orthology, which does not show that the pathway is active here.
Class: Metabolism > Carbohydrate metabolism

Glycogen biosynthesis, glucose-1P => glycogen/starch (module M00854, complete in this genome):
(1) D-Glucose 1-phosphate => UDP-glucose. UTP + D-Glucose 1-phosphate <=> Diphosphate + UDP-glucose (R00289, EC 2.7.7.9). Catalysed by UTP--glucose-1-phosphate uridylyltransferase: galU (KYE46_01790), KYE46_05150, KYE46_16290.
(2) UDP-glucose => Amylose. Reaction R00292. No gene is listed for this step.
(3) From the substrate of step 1: D-Glucose 1-phosphate => ADP-glucose. ATP + D-Glucose 1-phosphate <=> Diphosphate + ADP-glucose (R00948, EC 2.7.7.27). Catalysed by glucose-1-phosphate adenylyltransferase: glgC (KYE46_07030).
(4) ADP-glucose => Amylose. ADP-glucose + Amylose <=> ADP + Amylose (R02421, EC 2.4.1.21). Catalysed by starch synthase: glgA (KYE46_07025).
(5) Amylose <=> Starch (R02110, EC 2.4.1.18). Catalysed by 1,4-alpha-glucan branching enzyme: glgB (KYE46_07035).

Glycogen degradation, glycogen => glucose-6P (module M00855, partly present):
(1) Starch => D-Glucose 1-phosphate. Starch + Orthophosphate <=> Amylose + D-Glucose 1-phosphate (R02111, EC 2.4.1.1). Catalysed by glycogen phosphorylase: KYE46_07010.
(2) D-Glucose 1-phosphate <=> D-Glucose 6-phosphate (R08639, EC 5.4.2.2). Catalysed by phosphoglucomutase: KYE46_07015.

Further reactions:
Starch => Maltodextrin. Starch + n H2O <=> (n+1) Maltodextrin (R11261, EC 3.2.1.68). Catalysed by isoamylase: glgX (KYE46_07020).
D-Glucose => D-Glucose 6-phosphate. ATP + D-Glucose <=> ADP + D-Glucose 6-phosphate (R00299, EC 2.7.1.2). Catalysed by glucokinase: KYE46_11940.
D-Glucose 6-phosphate <=> D-Fructose 6-phosphate (R00771, EC 5.3.1.9). Catalysed by glucose-6-phosphate isomerase: pgi (KYE46_11820).
Cellobiose => D-Glucose. Cellobiose + H2O <=> 2 D-Glucose (R00306, EC 3.2.1.21). Catalysed by beta-glucosidase: KYE46_11935.
Cellodextrin => Cellobiose + D-Glucose. Cellodextrin + (n-2) H2O <=> (n-2) D-Glucose + Cellobiose (R02887, EC 3.2.1.21). Catalysed by beta-glucosidase: KYE46_11935.
Maltose => D-Glucose. Maltose + H2O <=> 2 D-Glucose (R00028, EC 3.2.1.20). Catalysed by alpha-glucosidase: KYE46_07040, KYE46_11910.
Sucrose => D-Glucose + D-Fructose. Sucrose + H2O <=> D-Fructose + D-Glucose (R00801, EC 3.2.1.20). Catalysed by alpha-glucosidase: KYE46_07040, KYE46_11910.
D-Fructose => D-Fructose 6-phosphate. ATP + D-Fructose <=> ADP + D-Fructose 6-phosphate (R00760, EC 2.7.1.4). Catalysed by fructokinase: KYE46_09025.
beta-D-Glucoside => D-Glucose. beta-D-Glucoside + H2O <=> D-Glucose + ROH (R03527, EC 3.2.1.21). Catalysed by beta-glucosidase: KYE46_11935.

Modules complete in this genome:
Glycogen biosynthesis, glucose-1P => glycogen/starch (M00854)
